Organism: Methanolobus zinderi DSM 21339, genome GCF_013388255.1 (Euryarchaeota); 4 of 12 orthologous groups of one pathway present.

- MenH, 2-succinyl-6-hydroxy-2,4-cyclohexadiene-1-carboxylate synthase (COG0596; EC 4.2.99.20): HWN40_RS07940 (WP_176965230.1, 256 aa), HWN40_RS12820 (WP_176966096.1, 267 aa)
- MenE/FadK, O-succinylbenzoic acid-CoA ligase (COG0318; EC 6.2.1.26): HWN40_RS07240 (WP_176965106.1, 547 aa)
- FadM, 1,4-dihydroxy-2-naphthoyl-CoA hydrolase (COG0824; EC 3.1.2.28): HWN40_RS07235 (WP_176965105.1, 138 aa)
- MenA, 1,4-dihydroxy-2-naphthoate polyprenyltransferase (COG1575; EC 2.5.1.74): HWN40_RS04885 (WP_176964684.1, 310 aa)
Not found in this genome: MenF (COG1169), MenD (COG1165), MenC (COG1441), MenB (COG0447), MqnA (COG1427), Add (COG1816), MtnN (COG0775), MqnD (COG2107)

Pathway or system: Menaquinone biosynthesis.
